A KEGG organism pathway
Organism: Francisella tularensis subsp. novicida U112 (Prokaryotes > Bacteria > other Gammaproteobacteria > Francisella)
Projected from a reference pathway through KEGG orthologs, so not all of it need apply to this organism.

## Reactions
3-[(3aS,4S,5R,7aS)-5-Hydroxy-7a-methyl-1-oxooctahydro-1H-inden-4-yl]-3-oxopropanoyl-CoA => Acetyl-CoA + (3aS,4S,5R,7aS)-5-Hydroxy-7a-methyl-1-oxooctahydro-1H-indene-4-carboxyl-CoA. 3-[(3aS,4S,5R,7aS)-5-Hydroxy-7a-methyl-1-oxooctahydro-1H-inden-4-yl]-3-oxopropanoyl-CoA + CoA <=> (3aS,4S,5R,7aS)-5-Hydroxy-7a-methyl-1-oxooctahydro-1H-indene-4-carboxyl-CoA + Acetyl-CoA (R13479, EC 2.3.1.16). Catalysed by acetyl-CoA acyltransferase: AW25_562.
9-Carboxy-6-methyl-3,7-dioxononanoyl-CoA => Acetyl-CoA + 7-Carboxy-4-methyl-5-oxoheptanoyl-CoA. 9-Carboxy-6-methyl-3,7-dioxononanoyl-CoA + CoA <=> 7-Carboxy-4-methyl-5-oxoheptanoyl-CoA + Acetyl-CoA (R13483, EC 2.3.1.16). Catalysed by acetyl-CoA acyltransferase: AW25_562.
3,24-Dioxocholest-4-en-26-oyl-CoA => Propanoyl-CoA + 3-Oxochol-4-en-24-oyl-CoA. 3,24-Dioxocholest-4-en-26-oyl-CoA + CoA <=> 3-Oxochol-4-en-24-oyl-CoA + Propanoyl-CoA (R13467, EC 2.3.1.16). Catalysed by acetyl-CoA acyltransferase: AW25_562.
3,22-Dioxochol-4-en-24-oyl-CoA => Acetyl-CoA + 3-Oxopregnene-20-carboxyl-CoA. 3,22-Dioxochol-4-en-24-oyl-CoA + CoA <=> 3-Oxopregnene-20-carboxyl-CoA + Acetyl-CoA (R13471, EC 2.3.1.16). Catalysed by acetyl-CoA acyltransferase: AW25_562.

The pathway described above: Steroid degradation - Francisella tularensis subsp. novicida U112
KEGG pathway ftx00984
Class: Metabolism > Xenobiotics biodegradation and metabolism
